Nitrospiraceae bacterium isolate NOB02 (Dengtongchu/Genome-metabolic-model): Transport, solvent extrusion
Organism: Nitrospiraceae bacterium
16 reactions and 11 genes.
The model file names no subsystems; reactions are grouped by the subsystem or pathway that their identifiers have in BiGG, VMH, KEGG or MetaCyc, so a group may be only a fragment of its pathway.

1. Ampicilin  transport out via proton antiport TtgABC system  cytoplasmexternal (APCt5)
   Ampicillin [cytosol] + H+ [periplasm] → Ampicillin [extracellular space] + H+ [cytosol]
   Genes: (MEX5280351_1 and MEX5280353_1 and MEX5282433_1) or (MEX5282180_1 and MEX5282181_1 and MEX5282321_1)

2. Ampicilin  transport out via proton antiport TtgABC system  periplasmexternal (APCt6)
   Ampicillin [periplasm] + H+ [periplasm] → Ampicillin [extracellular space] + H+ [cytosol]
   Genes: (MEX5280351_1 and MEX5280353_1 and MEX5282433_1) or (MEX5282180_1 and MEX5282181_1 and MEX5282321_1)

3. Chloramphenicol extrusion (CMt2ex)
   Chloramphenicol [cytosol] + H+ [periplasm] → Chloramphenicol [extracellular space] + H+ [cytosol]
   Genes: (MEX5280351_1 and MEX5280353_1 and MEX5282433_1) or (MEX5282180_1 and MEX5282181_1 and MEX5282321_1)

4. Chloramphenicol extrusion via ABC system (CMtexabc)
   ATP [cytosol] + Chloramphenicol [cytosol] + H2O [cytosol] → ADP [cytosol] + Chloramphenicol [extracellular space] + H+ [cytosol] + Phosphate [cytosol]
   Genes: MEX5280561_1 and MEX5282438_1

5. Formaldehyde extrusion pump (FALDep)
   Formaldehyde [cytosol] + H+ [periplasm] → Formaldehyde [extracellular space] + H+ [cytosol]
   Genes: MEX5280482_1 and MEX5281056_1 and MEX5281057_1

6. Indole 3 acetic acid export  periplasm (IND3ACtpp)
   H+ [periplasm] + Indole 3 acetate [cytosol] → H+ [cytosol] + Indole 3 acetate [periplasm]

7. Indole transport out via proton antiport  cytosolexternal (INDOLEt5)
   H+ [periplasm] + Indole [cytosol] → H+ [cytosol] + Indole [extracellular space]
   Genes: (MEX5280351_1 and MEX5280353_1 and MEX5282433_1) or (MEX5282180_1 and MEX5282181_1 and MEX5282321_1)

8. Indole transport out via proton antiport  periplasmexternal (INDOLEt6)
   H+ [periplasm] + Indole [periplasm] → H+ [cytosol] + Indole [extracellular space]
   Genes: (MEX5280351_1 and MEX5280353_1 and MEX5282433_1) or (MEX5282180_1 and MEX5282181_1 and MEX5282321_1)

9. M xylene  transport out via proton antiport  cytosolexternal (MXYLt5)
   H+ [periplasm] + M-Xylene [cytosol] → H+ [cytosol] + M-Xylene [extracellular space]
   Genes: (MEX5280351_1 and MEX5280353_1 and MEX5282433_1) or (MEX5282180_1 and MEX5282181_1 and MEX5282321_1)

10. M xylene transport out via proton antiport  periplasmexternal (MXYLt6)
   H+ [periplasm] + M-Xylene [periplasm] → H+ [cytosol] + M-Xylene [extracellular space]
   Genes: (MEX5280351_1 and MEX5280353_1 and MEX5282433_1) or (MEX5282180_1 and MEX5282181_1 and MEX5282321_1)

11. Phenylethanol extrusiont via ABC system (PEALtabc)
   ATP [cytosol] + H2O [cytosol] + Phenylethyl alcohol [cytosol] → ADP [cytosol] + H+ [cytosol] + Phenylethyl alcohol [extracellular space] + Phosphate [cytosol]
   Genes: MEX5280561_1 and MEX5282438_1

12. P xylene  transport out via proton antiport  cytosolexternal (PXYLt5)
   H+ [periplasm] + P-methyltoluene [cytosol] → H+ [cytosol] + P-methyltoluene [extracellular space]
   Genes: (MEX5280351_1 and MEX5280353_1 and MEX5282433_1) or (MEX5282180_1 and MEX5282181_1 and MEX5282321_1)

13. P xylene transport out via proton antiport  periplasmexternal (PXYLt6)
   H+ [periplasm] + P-methyltoluene [periplasm] → H+ [cytosol] + P-methyltoluene [extracellular space]
   Genes: (MEX5280351_1 and MEX5280353_1 and MEX5282433_1) or (MEX5282180_1 and MEX5282181_1 and MEX5282321_1)

14. Toluene  transport out via proton antiport  cytosolexternal (TOLt5)
   H+ [periplasm] + Toluene [cytosol] → H+ [cytosol] + Toluene [extracellular space]
   Genes: (MEX5280351_1 and MEX5280353_1 and MEX5282433_1) or (MEX5282180_1 and MEX5282181_1 and MEX5282321_1)

15. Toluene transport out via proton antiport  periplasmexternal (TOLt6)
   H+ [periplasm] + Toluene [periplasm] → H+ [cytosol] + Toluene [extracellular space]
   Genes: (MEX5280351_1 and MEX5280353_1 and MEX5282433_1) or (MEX5282180_1 and MEX5282181_1 and MEX5282321_1)

16. Tetracycline transport via TtgABC  system (TTRCYCt5)
   H+ [periplasm] + Tetracycline [cytosol] → H+ [cytosol] + Tetracycline [extracellular space]
   Genes: (MEX5280351_1 and MEX5280353_1 and MEX5282433_1) or (MEX5282180_1 and MEX5282181_1 and MEX5282321_1)